Organism: Panurus biarmicus. Proteins placed by automatic annotation (unreviewed entries).

Member: gluconokinase (EC 2.7.1.12). Genes: Idnk (PANBIA_R08082, A0A7K6MTV6)
  D-gluconate + ATP = 6-phospho-D-gluconate + ADP + H(+) [RHEA:19433]

Pathway: D-gluconate degradation (carbohydrate acid metabolism) in Panurus biarmicus.
